Pentose and glucuronate interconversions in unclassified Prevotella (metagenomic species pangenome msp_1983)
Subsystem of Gut microbiome atlas model msp_1983, a genome-scale metabolic model of unclassified Prevotella (metagenomic species pangenome msp_1983). It holds 18 reactions.
The model file names no subsystems; reactions are grouped by the subsystem or pathway that their identifiers have in BiGG, VMH, KEGG or MetaCyc, so a group may be only a fragment of its pathway.

1. UDPglucose:NAD+ oxidoreductase, EC 1.1.1.22
   H2O + 2 NAD + UDP-glucose => 2 NADH + 3 H+ + UDPglucuronate  (cytosol)

2. ATP:D-ribulose 5-phosphotransferase, EC 2.7.1.16, 2.7.1.47
   ATP + D-Ribulose => ADP + D-Ribulose5-phosphate  (cytosol)

3. D-Altronate hydro-lyase, EC 4.2.1.7
   D-Altronate => H2O + 2-keto-3-deoxygluconate  (cytosol)

4. ATP:D-xylulose 5-phosphotransferase, EC 2.7.1.17
   ATP + D-Lyxulose => ADP + D-Xylulose5-phosphate  (cytosol)

5. L-ribulose-5-phosphate 4-epimerase, EC 5.1.3.4
   L-ribulose-5-phosphate <=> D-Xylulose5-phosphate  (cytosol)

6. L-Arabinose ketol-isomerase, EC 5.3.1.4
   L-Arabinose <=> L-Ribulose  (cytosol)

7. ATP:L-ribulose 5-phosphotransferase, EC 2.7.1.16
   ATP + L-Ribulose => ADP + L-ribulose-5-phosphate  (cytosol)

8. ATP:L-rhamnulose 1-phosphotransferase, EC 2.7.1.5
   ATP + L-Lyxulose <=> ADP + L-Xylulose 1-phosphate  (cytosol)

9. L-Xylulose 1-phosphate lactaldehyde-lyase, EC 4.1.2.19
   L-Xylulose 1-phosphate => Glycerone-phosphate + Glycolaldehyde  (cytosol)

10. D-Altronate:NAD+ 3-oxidoreductase, EC 1.1.1.58
   NAD + D-Altronate <=> NADH + H+ + D-Tagaturonate  (cytosol)

11. D-Galacturonate ketol-isomerase, EC 5.3.1.12
   D-Galacturonate <=> D-Tagaturonate  (cytosol)

12. 4-(4-Deoxy-alpha-D-gluc-4-enuronosyl)-D-galacturonate lyase, EC 4.2.2.6
   4-(4-Deoxy-alpha-D-gluc-4-enuronosyl)-D-galacturonate => 2 5-Dehydro-4-deoxy-D-glucuronate  (cytosol)

13. 5-Dehydro-4-deoxy-D-glucuronate ketol-isomerase, EC 5.3.1.17
   5-Dehydro-4-deoxy-D-glucuronate <=> 2,5-Diketo-3-deoxy-D-gluconate  (cytosol)

14. 2-Dehydro-3-deoxy-D-gluconate:NAD+ 5-oxidoreductase, EC 1.1.1.125, 1.1.1.127
   NADH + H+ + 2,5-Diketo-3-deoxy-D-gluconate => NAD + 2-keto-3-deoxygluconate  (cytosol)

15. D-mannonate hydro-lyase, EC 4.2.1.8
   D-Mannonate => H2O + 2-keto-3-deoxygluconate  (cytosol)

16. rxn05122, EC 3.2.1.67
   H2O + Digalacturonate => 2 D-Galacturonate  (cytosol)

17. beta-D-Glucuronoside glucuronosohydrolase, EC 3.2.1.31
   H2O + Glucuronide => Alcohol + Glucuronate  (cytosol)

18. D-Glucuronate ketol-isomerase, EC 5.3.1.12
   Glucuronate <=> D-Fructuronate  (cytosol)